Protein lipoylation via endogenous pathway in Epilithonimonas hominis

Class: Protein modification. Proteins placed by automatic annotation (unreviewed entries).

Sub-pathway: protein N(6)-(lipoyl)lysine from octanoyl-[acyl-carrier-protein]
Step 1 of 2: lipoyl(octanoyl) transferase (EC 2.3.1.181). Genes: lipB (SAMN05421793_1106, A0A1H6J2T7)
  octanoyl-[ACP] + L-lysyl-[protein] = N(6)-octanoyl-L-lysyl-[protein] + holo-[ACP] + H(+) [RHEA:17665]
Step 2 of 2: lipoyl synthase (EC 2.8.1.8). Genes: lipA (SAMN05421793_10556, A0A1H6IH45)
  [[Fe-S] cluster scaffold protein carrying a second [4Fe-4S](2+) cluster] + N(6)-octanoyl-L-lysyl-[protein] + 2 oxidized [2Fe-2S]-[ferredoxin] + 2 S-adenosyl-L-methionine + 4 H(+) = [[Fe-S] cluster scaffold protein] + N(6)-[(R)-dihydrolipoyl]-L-lysyl-[protein] + 4 Fe(3+) + 2 hydrogen sulfide + 2 5'-deoxyadenosine + 2 L-methionine + 2 reduced [2Fe-2S]-[ferredoxin] [RHEA:16585]
